# Exopolysaccharide biosynthesis - Psychroflexus sp. ALD_RP9
KEGG pathway psyd00543
Organism: Psychroflexus sp. ALD_RP9 (Prokaryotes > Bacteria > Bacteroidota > Psychroflexus)
Genes are placed on KEGG's reference pathway by orthology. The organism may not use every step.
Only part of this genome's gene assignments is listed here.
Class: Metabolism > Glycan biosynthesis and metabolism

## Genes
IMZ30_01955: serine acetyltransferase [K00640; EC 2.3.1.30]
